Organism: Pseudohongiella acticola. Proteins placed by automatic annotation (unreviewed entries).

Sub-pathway: 7,8-diaminononanoate from 8-amino-7-oxononanoate (SAM route)
Step 1 of 1: adenosylmethionine--8-amino-7-oxononanoate transaminase (EC 2.6.1.62). Genes: bioA (PHACT_11285, A0A1E8CNR5)
  (8S)-8-amino-7-oxononanoate + S-adenosyl-L-methionine = S-adenosyl-4-methylsulfanyl-2-oxobutanoate + (7R,8S)-7,8-diammoniononanoate [RHEA:16861]

Sub-pathway: biotin from 7,8-diaminononanoate
Step 1 of 2: dethiobiotin synthase (EC 6.3.3.3). Genes: bioD (PHACT_11305, A0A1E8CMI9)
  (7R,8S)-7,8-diammoniononanoate + CO2 + ATP = (4R,5S)-dethiobiotin + ADP + phosphate + 3 H(+) [RHEA:15805]
Step 2 of 2: biotin synthase (EC 2.8.1.6). Genes: bioB (PHACT_11295, A0A1E8CNU6)
  (4R,5S)-dethiobiotin + (sulfur carrier)-SH + 2 reduced [2Fe-2S]-[ferredoxin] + 2 S-adenosyl-L-methionine = (sulfur carrier)-H + biotin + 2 5'-deoxyadenosine + 2 L-methionine + 2 oxidized [2Fe-2S]-[ferredoxin] [RHEA:22060]

Not placed at a step:
Member: 8-amino-7-oxononanoate synthase (EC 2.3.1.47). Genes: bioF (PHACT_11300, A0A1E8CMI7)
  6-carboxyhexanoyl-[ACP] + L-alanine + H(+) = (8S)-8-amino-7-oxononanoate + holo-[ACP] + CO2 [RHEA:42288]

Pathway: biotin biosynthesis (cofactor biosynthesis) in Pseudohongiella acticola.
